Organism: Saccharomyces cerevisiae x Saccharomyces kudriavzevii VIN7. Proteins placed by automatic annotation (unreviewed entries).

Member: glutamate synthase (NADH) (EC 1.4.1.14). Genes: VIN7_5990 (H0GS76)
  2 L-glutamate + NAD(+) = L-glutamine + 2-oxoglutarate + NADH + H(+) [RHEA:13753]

Pathway: nitrogen metabolism (energy metabolism) in Saccharomyces cerevisiae x Saccharomyces kudriavzevii VIN7.
